Galactose metabolism in Verrucosispora sediminis CGMCC 4 3550
Subsystem of EMBL GEMs Verrucosispora sediminis CGMCC 4 3550, a genome-scale metabolic model of Verrucosispora sediminis CGMCC 4 3550. It holds 3 reactions and 1 gene.
The model file names no subsystems; reactions are grouped by the subsystem or pathway that their identifiers have in BiGG, VMH, KEGG or MetaCyc, so a group may be only a fragment of its pathway.

1. Galactose 1 phosphate uridylyltransferase (GALT), EC 2.7.7.64
   Alpha-D-Galactose 1-phosphate + H+ + UTP <-> Diphosphate + UDPgalactose  (cytosol)
   Genes: WP_093405027.1

2. Beta-glucuronidase (tryptophanyl) (GLCAASE3)
   H2O + Tryptophanyl-beta-D-glucuronide -> D-Glucuronate + H+ + L-Tryptophan  (cytosol)

3. Glucuronosyltransferase (tryptophanyl) (GLCURT)
   L-Tryptophan + UDP-D-glucuronate <-> UDP + Tryptophanyl-beta-D-glucuronide  (cytosol)